One subsystem of EMBL GEMs Roseovarius tolerans DSM 11457, a genome-scale metabolic model of Roseovarius tolerans DSM 11457: 5 reactions and 4 genes.
The model file names no subsystems; reactions are grouped by the subsystem or pathway that their identifiers have in BiGG, VMH, KEGG or MetaCyc, so a group may be only a fragment of its pathway.

reaction | equation | compartment | EC | gene rule | PMID
Nicotinate-mononucleotide adenylyltransferase | ATP + Deamino-NAD+ + L-Glutamine + H2O → AMP + L-Glutamate + H+ + NAD+ + Diphosphate | cytosol | 6.3.5.1 | WP_074785631.1 | -
Nicotinamide ribonucleotide phosphohydrolase | H2O + NMN → Phosphate + N Ribosylnicotinamide C11H15N2O5 | cytosol | 3.1.3.5 | WP_074784857.1 or WP_074785458.1 or WP_074786208.1 | -
Purine nucleoside phosphorylase | Phosphate + N Ribosylnicotinamide C11H15N2O5 ⇌ H+ + Nicotinamide + Alpha-D-Ribose 1-phosphate | cytosol | 2.4.2.1 | - | -
Nicotinate D-ribonucleotide synthase (ATP) | ATP + Nicotinate D-ribonucleoside → ADP + H+ + Nicotinate D-ribonucleotide | cytosol | 2.7.1.173 | WP_074785458.1 or WP_074786208.1 | -
5'-nucleotidase | H2O + Nicotinate D-ribonucleotide → Phosphate + Nicotinate D-ribonucleoside | cytosol | 3.1.3.5 | WP_074784857.1 | -

Genes: WP_074785631.1, WP_074785458.1, WP_074786208.1, WP_074784857.1

Subsystem: NAD Metabolism